One subsystem of AGORA2 Phascolarctobacterium succinatutens YIT 12067, a genome-scale metabolic model of Phascolarctobacterium succinatutens YIT 12067, version 2.01: 3 reactions.
Reactions are grouped by the subsystem they have in other AGORA2 strains.

1. ATP synthase (four protons for one ATP), periplasmatic
   ADP [cytoplasm] + 4 H+ [periplasm] + phosphate [cytoplasm] -> ATP [cytoplasm] + H2O [cytoplasm] + 3 H+ [cytoplasm]

2. hydrogenase (ubiquinone-8: 2 protons), periplasmatic
   Hydrogen [cytoplasm] + 2 H+ [cytoplasm] + Ubiquinone-8 [cytoplasm] -> 2 H+ [periplasm] + Ubiquinol-8 [cytoplasm]

3. NADH dehydrogenase (ubiquinone-8 & 3.5 protons), periplasmatic
   4.5 H+ [cytoplasm] + NADH [cytoplasm] + Ubiquinone-8 [cytoplasm] -> 3.5 H+ [periplasm] + NAD+ [cytoplasm] + Ubiquinol-8 [cytoplasm]

Subsystem: Respiration